EMBL GEMs Stappia indica SBBC 49: Butanoate metabolism
Organism: Stappia indica SBBC 49
3 reactions and 2 genes.
The model file names no subsystems; reactions are grouped by the subsystem or pathway that their identifiers have in BiGG, VMH, KEGG or MetaCyc, so a group may be only a fragment of its pathway.

1. Acetoin dehydrogenase, EC 1.1.1.303
   Nicotinamide adenine dinucleotide + R Acetoin => H+ + Nicotinamide adenine dinucleotide - reduced + Diacetyl  (cytosol)
   Genes: WP_067222467.1

2. Acetoin dehydrogenase
   Nicotinamide adenine dinucleotide phosphate + R Acetoin => H+ + Nicotinamide adenine dinucleotide phosphate - reduced + Diacetyl  (cytosol)
   Genes: WP_067222467.1

3. HCO3 equilibration reaction, EC 4.2.1.1
   CO2 + H2O <=> H+ + Bicarbonate  (cytosol)
   Genes: WP_067224465.1 (can also be spontaneous)